RNA polymerase in Methanospirillum hungatei JF-1

Genome GCF_000013445.1 (Euryarchaeota); 10 of 16 orthologous groups present.

- RpoA, DNA-directed RNA polymerase, alpha subunit/40 kD subunit (COG0202): MHUN_RS15150 (WP_011449844.1, 272 aa)
- RpoB, DNA-directed RNA polymerase, beta subunit/140 kD subunit (COG0085): MHUN_RS00280 (WP_011447125.1, 518 aa), MHUN_RS00285 (WP_011447126.1, 606 aa)
- RpoC, DNA-directed RNA polymerase, beta' subunit/160 kD subunit (COG0086): MHUN_RS00290 (WP_011447127.1, 886 aa), MHUN_RS00295 (WP_048067662.1, 396 aa)
- RpoF, DNA-directed RNA polymerase, subunit F (COG1460): MHUN_RS15800 (WP_011449965.1, 117 aa)
- RpoZ, DNA-directed RNA polymerase, subunit K/omega (COG1758): MHUN_RS15125 (WP_011449839.1, 55 aa)
- RPB5, DNA-directed RNA polymerase, subunit H, RpoH/RPB5 (COG2012): MHUN_RS00275 (WP_011447124.1, 83 aa)
- RPB7, DNA-directed RNA polymerase, subunit E'/Rpb7 (COG1095): MHUN_RS14970 (WP_011449808.1, 190 aa)
- RPB9, DNA-directed RNA polymerase, subunit M/Transcription elongation factor TFIIS (COG1594): MHUN_RS04210 (WP_048067785.1, 105 aa)
- RPB11, DNA-directed RNA polymerase, subunit L/RPAC2 (COG1761): MHUN_RS12145 (WP_011449298.1, 92 aa)
- RPC10, DNA-directed RNA polymerase, subunit RPC12/RpoP, contains C4-type Zn-finger (COG1996): MHUN_RS11895 (WP_011449248.1, 44 aa)
Not found in this genome: RpoD (COG0568), RpoE (COG1595), RpoE (COG3343), RpoEps (COG5503), RpoN (COG1508), FliA (COG1191)
